Organism: Carbonactinospora thermoautotrophica. Proteins placed by automatic annotation (unreviewed entries).

Sub-pathway: selenocysteinyl-tRNA(Sec) from L-seryl-tRNA(Sec) (bacterial route)
Step 1 of 1: L-seryl-tRNA(Sec) selenium transferase (EC 2.9.1.1). Genes: selA (LI90_2470, A0A132MUC2)
  L-seryl-tRNA(Sec) + selenophosphate + H(+) = L-selenocysteinyl-tRNA(Sec) + phosphate [RHEA:22728]

Pathway: selenocysteinyl-tRNA(Sec) biosynthesis (aminoacyl-trna biosynthesis) in Carbonactinospora thermoautotrophica.
